# Cysteine Biosynthesis (SMP0391050)

Organism: Pseudomonas stutzeri DSM 4166
Category: Metabolite Pathway / Metabolic
Propagated by homology from SMP0000821

## Compounds and other labels in the diagram
3-Phosphoglyceric acid; Acetic acid; Acetyl-CoA; Adenosine 3',5'-diphosphate; Adenosine diphosphate; Adenosine phosphosulfate; Adenosine triphosphate; Coenzyme A; Cysteine-S-sulfate; DL-O-Phosphoserine; Hydrogen Ion; Hydrogen sulfide; L-Cysteine; L-Glutamic acid; L-Serine; NAD; NADH; NADP; NADPH; O-Acetylserine; oxidized thioredoxin ; Oxoglutaric acid; Phosphate; Phosphoadenosine phosphosulfate; Phosphohydroxypyruvic acid; Pyrophosphate; reduced thioredoxin; Sulfate; Sulfite; Thiosulfate; Water

## Description
The pathway of cysteine biosynthesis is a two-step conversion starting from L-serine and yielding L-cysteine. L-serine biosynthesis is shown for context. L-cysteine can also be synthesized from sulfate derivatives. The process through L-serine involves a serine acetyltransferase that produces a O-acetylserine which reacts together with hydrogen sulfide through a cysteine synthase complex in order to produce L-cysteine and acetic acid. Hydrogen sulfide is produced from a sulfate. Sulfate reacts with sulfate adenylyltransferase to produce adenosine phosphosulfate. This compound in turn is phosphorylated through a adenylyl-sulfate kinase into a phosphoadenosine phosphosulfate which in turn reacts with a phosphoadenosine phosphosulfate reductase to produce a sulfite. The sulfite reacts with a sulfite reductase to produce the hydrogen sulfide. This pathway shows the second step of cysteine biosynthesis (at genetic level). Both cysteine synthase isozymes undergo the positive control by the cysteine-responsive transcription factor CysB. Only cysteine synthase A (CysK) forms a complex with serine acetyltransferase and it is the only cysteine synthase that is required for cell viability with cysteine-free medium. Cysteine synthases may also work as the sulfur scavenging systemfor sulfur starvation by taking sulfur off of L-cysteine.